# Chloroalkane and chloroalkene degradation - Mycoplasmopsis verecunda
KEGG pathway mver00625
Organism: Mycoplasmopsis verecunda (Prokaryotes > Bacteria > Mycoplasmatota > Mycoplasmopsis)
Genes are placed on KEGG's reference pathway by orthology. The organism may not use every step.
Class: Metabolism > Xenobiotics biodegradation and metabolism

## Reactions
* Chloroacetaldehyde => Chloroacetic acid. Chloroacetaldehyde + NAD+ + H2O <=> Chloroacetic acid + NADH + H+ (R05286, EC 1.2.1.3). Catalysed by aldehyde dehydrogenase (NAD+): SAM46_00200.
* trans-3-Chloroallyl aldehyde => trans-3-Chloroacrylic acid. trans-3-Chloroallyl aldehyde + H2O <=> trans-3-Chloroacrylic acid + 2 H+ (R05237, EC 1.2.1.3). Catalysed by aldehyde dehydrogenase (NAD+): SAM46_00200.
* cis-3-Chloroallyl aldehyde => cis-3-Chloroacrylic acid. cis-3-Chloroallyl aldehyde + H2O <=> cis-3-Chloroacrylic acid + 2 H+ (R05238, EC 1.2.1.3). Catalysed by aldehyde dehydrogenase (NAD+): SAM46_00200.
